Organism: Callorhinchus milii. Proteins placed by automatic annotation (unreviewed entries).

Member: leukotriene-A4 hydrolase (EC 3.3.2.6). Genes: V9KHG2, ENSCMIG00000015039.1 (A0A4W3IY52)
  leukotriene A4 + H2O = leukotriene B4 [RHEA:22324]

Pathway: leukotriene B4 biosynthesis (lipid metabolism) in Callorhinchus milii.
